# Butanoate metabolism - Marinomonas primoryensis
KEGG pathway mpri00650
Organism: Marinomonas primoryensis (Prokaryotes > Bacteria > other Gammaproteobacteria > Marinomonas)
Derived from the reference map by orthology, which does not show that the pathway is active here.
Class: Metabolism > Carbohydrate metabolism

[GABA (gamma-Aminobutyrate) shunt (module M00027, partly present)]
1. L-Glutamate => 4-Aminobutanoate. Reaction R00261. No gene is listed for this step.
2. 4-Aminobutanoate <=> Succinate semialdehyde. 4-Aminobutanoate + 2-Oxoglutarate <=> Succinate semialdehyde + L-Glutamate (R01648, EC 2.6.1.19). Catalysed by 4-aminobutyrate aminotransferase / (S)-3-amino-2-methylpropionate transaminase / 5-aminovalerate transaminase: MP3633_0059.
3. Succinate semialdehyde => Succinate. Succinate semialdehyde + NAD+ + H2O <=> Succinate + NADH + H+ (R00713, EC 1.2.1.16). Catalysed by succinate-semialdehyde dehydrogenase / glutarate-semialdehyde dehydrogenase: MP3633_2236, MP3633_0060. Alternatively: Succinate semialdehyde + NADP+ + H2O <=> Succinate + NADPH + H+ (R00714, EC 1.2.1.16, 1.2.1.79). Catalysed by succinate-semialdehyde dehydrogenase / glutarate-semialdehyde dehydrogenase: MP3633_2236, MP3633_0060.

[Ketone body biosynthesis, acetyl-CoA => acetoacetate/3-hydroxybutyrate/acetone (module M00088, partly present)]
1. Acetyl-CoA <=> Acetoacetyl-CoA. 2 Acetyl-CoA <=> CoA + Acetoacetyl-CoA (R00238, EC 2.3.1.9). Catalysed by acetyl-CoA C-acetyltransferase: MP3633_1180.
2. Acetoacetyl-CoA + Acetyl-CoA => (S)-3-Hydroxy-3-methylglutaryl-CoA. Reaction R01978. No gene is listed for this step.
3. (S)-3-Hydroxy-3-methylglutaryl-CoA => Acetoacetate + Acetyl-CoA. (S)-3-Hydroxy-3-methylglutaryl-CoA <=> Acetyl-CoA + Acetoacetate (R01360, EC 4.1.3.4). Catalysed by hydroxymethylglutaryl-CoA lyase: MP3633_2568.
4. Acetoacetate <=> (R)-3-Hydroxybutanoate. (R)-3-Hydroxybutanoate + NAD+ <=> Acetoacetate + NADH + H+ (R01361, EC 1.1.1.30). Catalysed by 3-hydroxybutyrate dehydrogenase: MP3633_0179.
5. From the product of step 3: Acetoacetate => Acetone. Reaction R01366. No gene is listed for this step.

[Further reactions]
* Acetoacetate <=> Acetoacetyl-CoA. Succinyl-CoA + Acetoacetate <=> Succinate + Acetoacetyl-CoA (R00410, EC 2.8.3.5). Catalysed by 3-oxoacid CoA-transferase subunit A: scoA (MP3633_1178); 3-oxoacid CoA-transferase subunit B: scoB (MP3633_1179).
* Succinate <=> Fumarate. Quinone + Succinate <=> Hydroquinone + Fumarate (R02164, EC 1.3.5.1). Catalysed by succinate dehydrogenase flavoprotein subunit: MP3633_1405; succinate dehydrogenase iron-sulfur subunit: MP3633_1406; succinate dehydrogenase cytochrome b subunit: MP3633_1403; succinate dehydrogenase membrane anchor subunit: MP3633_1404.
* Pyruvate => (S)-2-Acetolactate. (S)-2-Acetolactate + CO2 <=> 2 Pyruvate (R00226, EC 2.2.1.6). Catalysed by acetolactate synthase I/II/III large subunit: MP3633_2725; acetolactate synthase I/III small subunit: MP3633_2724.
* Butanal => Butanoyl-CoA. Butanal + CoA + NAD+ <=> Butanoyl-CoA + NADH + H+ (R01172, EC 1.2.1.10, 1.2.1.87). Catalysed by acetaldehyde/propanal dehydrogenase: MP3633_3150.
* Crotonoyl-CoA => Butanoyl-CoA. Butanoyl-CoA + NAD+ <=> Crotonoyl-CoA + NADH + H+ (R01171, EC 1.3.1.44). Catalysed by enoyl-[acyl-carrier protein] reductase / trans-2-enoyl-CoA reductase (NAD+): MP3633_1342.
* Crotonoyl-CoA <=> (S)-3-Hydroxybutanoyl-CoA. (S)-3-Hydroxybutanoyl-CoA <=> Crotonoyl-CoA + H2O (R03026, EC 4.2.1.17). Catalysed by enoyl-CoA hydratase: paaF (MP3633_1155); 3-hydroxyacyl-CoA dehydrogenase / enoyl-CoA hydratase / 3-hydroxybutyryl-CoA epimerase / enoyl-CoA isomerase: MP3633_2468.
* (S)-3-Hydroxybutanoyl-CoA <=> Acetoacetyl-CoA. (S)-3-Hydroxybutanoyl-CoA + NAD+ <=> Acetoacetyl-CoA + NADH + H+ (R01975, EC 1.1.1.35). Catalysed by 3-hydroxyacyl-CoA dehydrogenase / enoyl-CoA hydratase / 3-hydroxybutyryl-CoA epimerase / enoyl-CoA isomerase: MP3633_2468.
* (S)-3-Hydroxybutanoyl-CoA <=> Acetoacetyl-CoA. (S)-3-Hydroxybutanoyl-CoA + NADP+ <=> Acetoacetyl-CoA + NADPH + H+ (R01976, EC 1.1.1.157). Catalysed by 3-hydroxybutyryl-CoA dehydrogenase: paaH (MP3633_1157).
* (S)-3-Hydroxybutanoyl-CoA <=> (R)-3-Hydroxybutanoyl-CoA (R03276, EC 5.1.2.3). Catalysed by 3-hydroxyacyl-CoA dehydrogenase / enoyl-CoA hydratase / 3-hydroxybutyryl-CoA epimerase / enoyl-CoA isomerase: MP3633_2468.
* (R)-3-Hydroxybutanoyl-CoA <=> Crotonoyl-CoA. (R)-3-Hydroxybutanoyl-CoA <=> Crotonoyl-CoA + H2O (R03027, EC 4.2.1.55). Catalysed by 3-hydroxybutyryl-CoA dehydratase: MP3633_2019.
* 2-Hydroxyglutarate <=> 2-Hydroxyglutaryl-CoA. Acetyl-CoA + 2-Hydroxyglutarate <=> Acetate + 2-Hydroxyglutaryl-CoA (R04000, EC 2.8.3.12). Catalysed by glutaconate CoA-transferase, subunit A: pcaI (MP3633_3138); glutaconate CoA-transferase, subunit B: pcaJ (MP3633_3139).
* Glutaconyl-1-CoA => Crotonoyl-CoA. Glutaconyl-1-CoA <=> Crotonoyl-CoA + CO2 (R03028, EC 1.3.8.6, 7.2.4.5). Catalysed by carboxybiotin decarboxylase: MP3633_2989.
